Glycerolipid metabolism - Bactrocera dorsalis (oriental fruit fly)
KEGG pathway bdr00561
Organism: Bactrocera dorsalis (oriental fruit fly) (Eukaryotes > Animals > Insects > Diptera)
The steps and any description are KEGG's general ones. This genome's genes are matched to them by orthology.
Class: Metabolism > Lipid metabolism

Triacylglycerol biosynthesis (module M00089, complete in this genome):
Step 1: sn-Glycerol 3-phosphate => 1-Acyl-sn-glycerol 3-phosphate. sn-Glycerol 3-phosphate + Acyl-CoA <=> 1-Acyl-sn-glycerol 3-phosphate + CoA (R00851, EC 2.3.1.15). Catalysed by glycerol-3-phosphate O-acyltransferase 1/2: mino (105222824); glycerol-3-phosphate O-acyltransferase 3/4: Gpat4 (105228129).
Step 2: 1-Acyl-sn-glycerol 3-phosphate => Phosphatidate. Phosphatidate + CoA <=> 1-Acyl-sn-glycerol 3-phosphate + Acyl-CoA (R02241, EC 2.3.1.51). Catalysed by lysophosphatidate acyltransferase: Agpat1 (105232103); lysophosphatidic acid acyltransferase / lysophosphatidylinositol acyltransferase: 105223261, 105223263.
Step 3: Phosphatidate => 1,2-Diacyl-sn-glycerol. Phosphatidate + H2O <=> 1,2-Diacyl-sn-glycerol + Orthophosphate (R02239, EC 3.1.3.4). Catalysed by phospholipid phosphatase: 105227846, 105227847, 105227848, 105227849, 105231727, 105231008; phosphatidate phosphatase LPIN: Lpin (105227296); diacylglycerol diphosphate phosphatase / phosphatidate phosphatase: 105230965.
Step 4: 1,2-Diacyl-sn-glycerol => Triacylglycerol. Triacylglycerol + CoA <=> 1,2-Diacyl-sn-glycerol + Acyl-CoA (R02251, EC 2.3.1.20). Catalysed by diacylglycerol O-acyltransferase 1: mdy (105230785).

Further reactions:
1-Acylglycerol => Glycerol. 1-Acylglycerol + H2O <=> Glycerol + Fatty acid (R01351, EC 3.1.1.23). Catalysed by abhydrolase domain-containing protein 16A: 105224470.
Glycerol => sn-Glycerol 3-phosphate. ATP + Glycerol <=> ADP + sn-Glycerol 3-phosphate (R00847, EC 2.7.1.30). Catalysed by glycerol kinase: mri (105232764), Gk1 (105232766), 105224779, 105224780, 105228079.
1-Acylglycerol => 1-Acyl-sn-glycerol 3-phosphate. ATP + 1-Acylglycerol <=> ADP + 1-Acyl-sn-glycerol 3-phosphate (R02757, EC 2.7.1.94). Catalysed by acylglycerol kinase: Mulk (105233564).
1-Acylglycerol => 1,2-Diacyl-sn-glycerol. Acyl-CoA + 1-Acylglycerol <=> CoA + 1,2-Diacyl-sn-glycerol (R03755, EC 2.3.1.22). Catalysed by 2-acylglycerol O-acyltransferase 2: 105228977, 105228976, 105224388.
1,2-Diacyl-sn-glycerol => Phosphatidate. ATP + 1,2-Diacyl-sn-glycerol <=> ADP + Phosphatidate (R02240, EC 2.7.1.107). Catalysed by diacylglycerol kinase (ATP): 105232613, 125776571, Dgk (105229131), rdgA (105225548), Dgkepsilon (105230705), 105230334.
1-Acylglycerol => 1,2-Diacyl-sn-glycerol. 2,3-Dehydroacyl-CoA + 1-Acylglycerol <=> CoA + 1,2-Diacyl-sn-glycerol (R03756, EC 2.3.1.22). Catalysed by 2-acylglycerol O-acyltransferase 2: 105228977, 105228976, 105224388.
Glycerol <=> D-Glyceraldehyde. Glycerol + NAD+ <=> D-Glyceraldehyde + NADH + H+ (R01036, EC 1.1.1.21). Catalysed by aldehyde reductase: 105224736, 105227422, 105224738, 105224737, 105230671.
D-Glyceraldehyde <=> D-Glycerate. D-Glyceraldehyde + NAD+ + H2O <=> D-Glycerate + NADH + H+ (R01752, EC 1.2.1.3). Catalysed by aldehyde dehydrogenase (NAD+): 105224514, Aldh (105228363); aldehyde dehydrogenase family 7 member A1: Aldh7A1 (105232622).
D-Glycerate => 2-Phospho-D-glycerate. D-Glycerate + ATP <=> 2-Phospho-D-glycerate + ADP (R08572, EC 2.7.1.165). Catalysed by glycerate 2-kinase: 105225112.
Glycerol <=> D-Glyceraldehyde. Glycerol + NADP+ <=> D-Glyceraldehyde + NADPH + H+ (R01041, EC 1.1.1.2, 1.1.1.21). Catalysed by alcohol dehydrogenase (NADP+): 105224584, 105224585, 105224588; aldehyde reductase: 105224736, 105227422, 105224738, 105224737, 105230671.

Modules complete in this genome:
Triacylglycerol biosynthesis (M00089)
